Organism: Phyllostachys edulis
Source: MapMan bin assignment (PLAZA 5.0)

Dehydrogenase component P-protein (2):
PH02Gene05060, PH02Gene16965

Aminomethyltransferase component T-protein (4):
PH02Gene01839, PH02Gene16424, PH02Gene48525, PH02Gene48673

Dihydrolipoyl dehydrogenase component L-protein (3):
PH02Gene08059, PH02Gene19582, PH02Gene44755

Lipoamide-containing component H-protein (4):
PH02Gene10394, PH02Gene21389, PH02Gene30119, PH02Gene09112

MapMan bin: Photosynthesis > photorespiration > glycine decarboxylase complex
Identifier: 1.3.4
Parent bin: Photosynthesis > photorespiration
Child terms with annotated genes: Photosynthesis > photorespiration > glycine decarboxylase complex > glycine dehydrogenase component P-protein (2); Photosynthesis > photorespiration > glycine decarboxylase complex > aminomethyltransferase component T-protein (4); Photosynthesis > photorespiration > glycine decarboxylase complex > dihydrolipoyl dehydrogenase component L-protein (3); Photosynthesis > photorespiration > glycine decarboxylase complex > lipoamide-containing component H-protein (4)
